Pathway: beta-Alanine metabolism - Collinsella aerofaciens
KEGG pathway caer00410
Organism: Collinsella aerofaciens (Prokaryotes > Bacteria > Actinomycetota > Collinsella)
The steps and any description are KEGG's general ones. This genome's genes are matched to them by orthology.
Class: Metabolism > Metabolism of other amino acids

[Reactions]
  5,6-Dihydrouracil <=> 3-Ureidopropionate. 5,6-Dihydrouracil + H2O <=> 3-Ureidopropionate (R02269, EC 3.5.2.2). Catalysed by dihydropyrimidinase: hydA (CSV91_05060).
  3-Aminopropanal => beta-Alanine. 3-Aminopropanal + NAD+ + H2O <=> beta-Alanine + NADH + H+ (R00904, EC 1.2.1.3). Catalysed by aldehyde dehydrogenase (NAD+): CSV91_00490.
  4-Aminobutyraldehyde => 4-Aminobutanoate. 4-Aminobutyraldehyde + NAD+ + H2O <=> 4-Aminobutanoate + NADH + H+ (R02549, EC 1.2.1.3). Catalysed by aldehyde dehydrogenase (NAD+): CSV91_00490.
